mitochondrial electron transport / ATP synthesis > unspecified;transport > ABC transporters and multidrug resistance systems;protein > postranslational modification > kinase
Chlamydomonas reinhardtii, MapMan bin assignment (MapMan 3, JGI v5.5)

Parent bin: mitochondrial electron transport / ATP synthesis > unspecified;transport > ABC transporters and multidrug resistance systems;protein > postranslational modification

Genes assigned to this bin (1):
- CHLRE_10g429800v5 (uncharacterized protein)
